One subsystem of Gemmobacter-aquarius (paromita98/RECONSTRUCTION-OF-GENOME-SCALE-METABOLIC-MODEL), a genome-scale metabolic model of Paragemmobacter aquarius: 11 reactions and 4 genes.

1. sucrose glucohydrolase, EC 3.2.1.20
   H2O + Sucrose → D-Glucose + D-Fructose  (cytosol)
   Genes: NZ_CP028918_1_1682275_1683900 or NZ_CP028918_1_208434_210008 or NZ_CP028918_1_3421865_3420162
   KEGG R00801, R06087; MetaNetX MNXR104638

2. ATP:D-fructose 1-phosphotransferase, EC 2.7.1.3
   ATP + D-Fructose → H+ + ADP + D-fructose-1-phosphate  (cytosol)
   KEGG R00866; MetaNetX MNXR100936

3. D-Fructose 1-phosphate D-glyceraldehyde-3-phosphate-lyase, EC 4.1.2.13, 4.1.2.7
   D-fructose-1-phosphate ⇌ Glycerone-phosphate + D-Glyceraldehyde  (cytosol)
   KEGG R02568; MetaNetX MNXR99460

4. D-glyceraldehyde-3-phosphate aldose-ketose-isomerase, EC 5.3.1.1
   Glyceraldehyde3-phosphate ⇌ Glycerone-phosphate  (cytosol)
   Genes: NZ_CP028918_1_1988182_1988919
   KEGG R01015; MetaNetX MNXR104918

5. D-fructose-1,6-bisphosphate D-glyceraldehyde-3-phosphate-lyase (glycerone-phosphate-forming), EC 4.1.2.13, 4.1.2.7
   D-fructose-1,6-bisphosphate ⇌ Glycerone-phosphate + Glyceraldehyde3-phosphate  (cytosol)
   KEGG R01068; MetaNetX MNXR99459

6. Sedoheptulose 1,7-bisphosphate D-glyceraldehyde-3-phosphate-lyase, EC 4.1.2.13, 4.1.2.7
   Sedoheptulose 1,7-bisphosphate ⇌ Glycerone-phosphate + D-Erythrose4-phosphate  (cytosol)
   KEGG R01829; MetaNetX MNXR99461

7. beta-D-fructose-1,6-bisphosphate D-glyceraldehyde-3-phosphate-lyase (glycerone-phosphate-forming), EC 4.1.2.13, 4.1.2.7
   1,6-di-O-phosphonato-beta-D-fructofuranose ⇌ Glycerone-phosphate + Glyceraldehyde3-phosphate  (cytosol)

8. ATP:D-glyceraldehyde 3-phosphotransferase, EC 2.7.1.28
   ATP + D-Glyceraldehyde → H+ + ADP + Glyceraldehyde3-phosphate  (cytosol)
   KEGG R01059; MetaNetX MNXR104940

9. ATP:sedoheptulose 1-phosphotransferase, EC 2.7.1.3
   ATP + Volemulose → ADP + Sedoheptulose 1-phosphate  (cytosol)
   KEGG R03819; MetaNetX MNXR108451

10. sucrose alpha-glucohydrolase, EC 3.2.1.26, 3.2.1.48
   H2O + Sucrose → ALPHA-D-GLUCOSE + FRUCTOSE  (cytosol)
   Genes: NZ_CP028918_1_3421865_3420162

11. ATP:sedoheptulose 1-phosphotransferase, EC 2.7.1.3
   ATP + beta-D-Sedoheptulose → ADP + Sedoheptulose 1-phosphate  (cytosol)

Subsystem: sucrose degradation V (sucrose alpha-glucosidase)